A KEGG organism pathway
Organism: Frankia casuarinae (Prokaryotes > Bacteria > Actinomycetota > Frankia)
Projected from a reference pathway through KEGG orthologs, so not all of it need apply to this organism.

## Genes
- Francci3_3716: glycosyl transferase, family 4 [K02851; EC 2.7.8.33, 2.7.8.35]

Name of this pathway: O-Antigen repeat unit biosynthesis - Frankia casuarinae
KEGG pathway fra00542
Class: Metabolism > Glycan biosynthesis and metabolism
